# MDP0000254288 targets (part 4 of 4)

Organism: Malus domestica
Source: PlantRegMap
Method: promoter scan with the factor's binding motif, no further support

Genes with the motif in their promoter, continued:
MDP0000456821, MDP0000457070, MDP0000457509, MDP0000457624, MDP0000457862, MDP0000458350, MDP0000458576, MDP0000458882, MDP0000459010, MDP0000459378, MDP0000459803, MDP0000459936, MDP0000460288, MDP0000460358, MDP0000460433, MDP0000460504, MDP0000460602, MDP0000460658, MDP0000461015, MDP0000461299, MDP0000461300, MDP0000461431, MDP0000461884, MDP0000462091, MDP0000462149,
MDP0000462264, MDP0000462686, MDP0000462801, MDP0000462809, MDP0000462880, MDP0000462997, MDP0000463117, MDP0000463259, MDP0000463307, MDP0000463624, MDP0000463846, MDP0000463867, MDP0000463911, MDP0000464598, MDP0000464600, MDP0000464633, MDP0000464636, MDP0000464755, MDP0000464900, MDP0000464933, MDP0000464941, MDP0000464944, MDP0000465399, MDP0000465581, MDP0000465595,
MDP0000465844, MDP0000466353, MDP0000467113, MDP0000467241, MDP0000467244, MDP0000467778, MDP0000468217, MDP0000468278, MDP0000468314, MDP0000468499, MDP0000468843, MDP0000469141, MDP0000469298, MDP0000469627, MDP0000469664, MDP0000470064, MDP0000470095, MDP0000470223, MDP0000470441, MDP0000470442, MDP0000470590, MDP0000470693, MDP0000470887, MDP0000471188, MDP0000471520,
MDP0000472380, MDP0000472408, MDP0000472881, MDP0000473154, MDP0000473430, MDP0000473823, MDP0000474161, MDP0000474481, MDP0000474626, MDP0000474628, MDP0000474771, MDP0000475472, MDP0000475741, MDP0000477371, MDP0000477621, MDP0000477774, MDP0000478081, MDP0000478139, MDP0000478258, MDP0000478464, MDP0000478512, MDP0000478654, MDP0000478699, MDP0000478736, MDP0000479186,
MDP0000479652, MDP0000480031, MDP0000480299, MDP0000480378, MDP0000480994, MDP0000481097, MDP0000481314, MDP0000481989, MDP0000483301, MDP0000483489, MDP0000484123, MDP0000484325, MDP0000485024, MDP0000485243, MDP0000485534, MDP0000485776, MDP0000485866, MDP0000485895, MDP0000486156, MDP0000486576, MDP0000486589, MDP0000486799, MDP0000487296, MDP0000487384, MDP0000487537,
MDP0000487704, MDP0000487877, MDP0000487911, MDP0000488071, MDP0000488182, MDP0000488621, MDP0000488713, MDP0000488945, MDP0000489357, MDP0000489886, MDP0000490200, MDP0000490616, MDP0000491119, MDP0000491413, MDP0000491428, MDP0000491578, MDP0000492018, MDP0000492026, MDP0000492221, MDP0000492244, MDP0000492501, MDP0000492524, MDP0000492744, MDP0000492906, MDP0000492916,
MDP0000493602, MDP0000493644, MDP0000493719, MDP0000493881, MDP0000494273, MDP0000494400, MDP0000494401, MDP0000494411, MDP0000494715, MDP0000494946, MDP0000494995, MDP0000495681, MDP0000495763, MDP0000495881, MDP0000495887, MDP0000496792, MDP0000497086, MDP0000497148, MDP0000497279, MDP0000497304, MDP0000497473, MDP0000497543, MDP0000497581, MDP0000497686, MDP0000497691,
MDP0000497724, MDP0000498460, MDP0000499282, MDP0000499662, MDP0000499667, MDP0000499840, MDP0000500080, MDP0000500210, MDP0000500395, MDP0000500732, MDP0000501051, MDP0000501162, MDP0000501204, MDP0000501226, MDP0000501238, MDP0000501425, MDP0000501447, MDP0000501526, MDP0000502100, MDP0000502194, MDP0000502284, MDP0000503044, MDP0000503489, MDP0000504024, MDP0000504125,
MDP0000504344, MDP0000504626, MDP0000505168, MDP0000505812, MDP0000506346, MDP0000506408, MDP0000506508, MDP0000506531, MDP0000506697, MDP0000506825, MDP0000506991, MDP0000507639, MDP0000507917, MDP0000507934, MDP0000507950, MDP0000507969, MDP0000508389, MDP0000508614, MDP0000508809, MDP0000509428, MDP0000510539, MDP0000511675, MDP0000511968, MDP0000512175, MDP0000512381,
MDP0000513437, MDP0000513685, MDP0000513876, MDP0000514035, MDP0000514416, MDP0000515080, MDP0000515963, MDP0000516194, MDP0000516578, MDP0000516633, MDP0000516991, MDP0000517458, MDP0000517518, MDP0000517546, MDP0000517914, MDP0000517955, MDP0000518027, MDP0000518704, MDP0000518743, MDP0000518777, MDP0000518885, MDP0000519214, MDP0000519234, MDP0000519630, MDP0000519742,
MDP0000520421, MDP0000520489, MDP0000520603, MDP0000521048, MDP0000521309, MDP0000521416, MDP0000521492, MDP0000521630, MDP0000521965, MDP0000522009, MDP0000522218, MDP0000522643, MDP0000522860, MDP0000522954, MDP0000522996, MDP0000523010, MDP0000523477, MDP0000523579, MDP0000523812, MDP0000523939, MDP0000523942, MDP0000523959, MDP0000524438, MDP0000524677, MDP0000524742,
MDP0000524809, MDP0000524893, MDP0000525527, MDP0000525626, MDP0000525641, MDP0000525715, MDP0000525928, MDP0000525977, MDP0000525980, MDP0000526206, MDP0000526363, MDP0000526678, MDP0000527034, MDP0000527259, MDP0000527355, MDP0000527580, MDP0000527615, MDP0000527802, MDP0000527962, MDP0000527966, MDP0000528775, MDP0000528906, MDP0000529313, MDP0000529326, MDP0000529682,
MDP0000529688, MDP0000529847, MDP0000530198, MDP0000530222, MDP0000530609, MDP0000530789, MDP0000530864, MDP0000530865, MDP0000531313, MDP0000531557, MDP0000531696, MDP0000531870, MDP0000532005, MDP0000532057, MDP0000532078, MDP0000532338, MDP0000532342, MDP0000532631, MDP0000532986, MDP0000533318, MDP0000533332, MDP0000533359, MDP0000533548, MDP0000534272, MDP0000534564,
MDP0000534716, MDP0000534739, MDP0000534784, MDP0000534808, MDP0000534893, MDP0000534906, MDP0000534942, MDP0000535062, MDP0000535448, MDP0000535685, MDP0000535786, MDP0000535983, MDP0000536365, MDP0000536442, MDP0000536665, MDP0000536815, MDP0000537022, MDP0000537153, MDP0000537289, MDP0000537488, MDP0000537549, MDP0000537562, MDP0000538106, MDP0000538912, MDP0000539433,
MDP0000539579, MDP0000540243, MDP0000541235, MDP0000541640, MDP0000541757, MDP0000541780, MDP0000541805, MDP0000542367, MDP0000542539, MDP0000542713, MDP0000543169, MDP0000543312, MDP0000543627, MDP0000543696, MDP0000543964, MDP0000544509, MDP0000544538, MDP0000545036, MDP0000545122, MDP0000545129, MDP0000545259, MDP0000545379, MDP0000546454, MDP0000546502, MDP0000547052,
MDP0000547069, MDP0000547171, MDP0000547256, MDP0000547434, MDP0000547757, MDP0000548065, MDP0000548297, MDP0000548529, MDP0000548560, MDP0000549006, MDP0000549178, MDP0000549234, MDP0000549956, MDP0000550069, MDP0000550122, MDP0000550529, MDP0000551067, MDP0000551496, MDP0000551528, MDP0000551760, MDP0000551876, MDP0000551907, MDP0000551921, MDP0000551974, MDP0000552080,
MDP0000552890, MDP0000552995, MDP0000553058, MDP0000553140, MDP0000553864, MDP0000553908, MDP0000554377, MDP0000555468, MDP0000555484, MDP0000555616, MDP0000555634, MDP0000555913, MDP0000556214, MDP0000556306, MDP0000556427, MDP0000557282, MDP0000557377, MDP0000557431, MDP0000557785, MDP0000557790, MDP0000557836, MDP0000558147, MDP0000558221, MDP0000558661, MDP0000559105,
MDP0000559226, MDP0000559482, MDP0000560114, MDP0000561057, MDP0000562257, MDP0000562471, MDP0000562891, MDP0000563182, MDP0000563591, MDP0000563616, MDP0000563640, MDP0000563698, MDP0000564069, MDP0000564469, MDP0000564861, MDP0000565177, MDP0000565195, MDP0000565693, MDP0000566450, MDP0000566516, MDP0000566593, MDP0000566625, MDP0000566711, MDP0000566902, MDP0000567216,
MDP0000567362, MDP0000567826, MDP0000567896, MDP0000567960, MDP0000568222, MDP0000568449, MDP0000568623, MDP0000568825, MDP0000568928, MDP0000569169, MDP0000569487, MDP0000569551, MDP0000569556, MDP0000570037, MDP0000570235, MDP0000570444, MDP0000570849, MDP0000571121, MDP0000571638, MDP0000571954, MDP0000572034, MDP0000572170, MDP0000572633, MDP0000572721, MDP0000573178,
MDP0000573228, MDP0000573272, MDP0000573490, MDP0000573746, MDP0000573751, MDP0000573752, MDP0000573835, MDP0000573888, MDP0000573935, MDP0000574023, MDP0000574053, MDP0000574982, MDP0000575061, MDP0000575170, MDP0000575440, MDP0000575567, MDP0000575967, MDP0000576110, MDP0000577111, MDP0000577455, MDP0000577543, MDP0000577836, MDP0000578243, MDP0000578360, MDP0000578647,
MDP0000578891, MDP0000580435, MDP0000580574, MDP0000580653, MDP0000581116, MDP0000581262, MDP0000581293, MDP0000581822, MDP0000582585, MDP0000582841, MDP0000582901, MDP0000584172, MDP0000584292, MDP0000584432, MDP0000584505, MDP0000584537, MDP0000585340, MDP0000585464, MDP0000585860, MDP0000585915, MDP0000585959, MDP0000586314, MDP0000586415, MDP0000586873, MDP0000586921,
MDP0000587292, MDP0000587310, MDP0000587731, MDP0000588065, MDP0000588546, MDP0000588582, MDP0000588595, MDP0000589403, MDP0000589518, MDP0000589864, MDP0000590465, MDP0000591819, MDP0000591990, MDP0000592047, MDP0000592071, MDP0000592944, MDP0000593249, MDP0000593481, MDP0000593991, MDP0000594765, MDP0000594960, MDP0000595295, MDP0000595447, MDP0000595474, MDP0000595519,
MDP0000596217, MDP0000596287, MDP0000596289, MDP0000596988, MDP0000597190, MDP0000597222, MDP0000597525, MDP0000597607, MDP0000598183, MDP0000598705, MDP0000598745, MDP0000599080, MDP0000599603, MDP0000599805, MDP0000600123, MDP0000600174, MDP0000600720, MDP0000601491, MDP0000601705, MDP0000602139, MDP0000602146, MDP0000602346, MDP0000602932, MDP0000602947, MDP0000603006,
MDP0000603942, MDP0000604089, MDP0000604237, MDP0000604493, MDP0000604702, MDP0000604990, MDP0000605712, MDP0000606008, MDP0000606482, MDP0000606495, MDP0000606549, MDP0000606583, MDP0000607325, MDP0000607330, MDP0000607414, MDP0000607436, MDP0000607451, MDP0000607749, MDP0000607785, MDP0000607841, MDP0000607972, MDP0000607999, MDP0000608278, MDP0000608722, MDP0000609019,
MDP0000609021, MDP0000609235, MDP0000609542, MDP0000609820, MDP0000609971, MDP0000610054, MDP0000610239, MDP0000610242, MDP0000610843, MDP0000610962, MDP0000611070, MDP0000611170, MDP0000612011, MDP0000612130, MDP0000612592, MDP0000613011, MDP0000613056, MDP0000613304, MDP0000613342, MDP0000613541, MDP0000613572, MDP0000613982, MDP0000614064, MDP0000614155, MDP0000614531,
MDP0000614959, MDP0000615842, MDP0000616011, MDP0000616396, MDP0000617021, MDP0000617024, MDP0000617187, MDP0000617311, MDP0000617396, MDP0000617417, MDP0000617459, MDP0000617609, MDP0000617629, MDP0000617779, MDP0000617871, MDP0000617887, MDP0000617984, MDP0000618172, MDP0000618272, MDP0000618819, MDP0000618921, MDP0000619147, MDP0000619236, MDP0000619244, MDP0000619259,
MDP0000619285, MDP0000619638, MDP0000619821, MDP0000619969, MDP0000620422, MDP0000620459, MDP0000620480, MDP0000620745, MDP0000620970, MDP0000620990, MDP0000621034, MDP0000621193, MDP0000621365, MDP0000621545, MDP0000621927, MDP0000621946, MDP0000622107, MDP0000622177, MDP0000622549, MDP0000622728, MDP0000622972, MDP0000623089, MDP0000623220, MDP0000623269, MDP0000623346,
MDP0000623542, MDP0000623588, MDP0000623607, MDP0000623681, MDP0000623851, MDP0000623950, MDP0000624444, MDP0000624773, MDP0000624780, MDP0000624784, MDP0000624870, MDP0000624964, MDP0000625137, MDP0000625646, MDP0000625647, MDP0000625772, MDP0000625989, MDP0000626065, MDP0000626995, MDP0000627178, MDP0000627305, MDP0000627768, MDP0000628052, MDP0000628330, MDP0000628580,
MDP0000628662, MDP0000629109, MDP0000629143, MDP0000629767, MDP0000629768, MDP0000629887, MDP0000630192, MDP0000630691, MDP0000630821, MDP0000631128, MDP0000631129, MDP0000631197, MDP0000631555, MDP0000631647, MDP0000632215, MDP0000632237, MDP0000632411, MDP0000632704, MDP0000632868, MDP0000633194, MDP0000633462, MDP0000633537, MDP0000633607, MDP0000633623, MDP0000634037,
MDP0000634609, MDP0000634922, MDP0000635152, MDP0000635661, MDP0000636144, MDP0000636504, MDP0000637142, MDP0000637513, MDP0000637686, MDP0000637996, MDP0000638242, MDP0000638263, MDP0000638725, MDP0000639101, MDP0000639305, MDP0000639833, MDP0000639836, MDP0000640034, MDP0000640518, MDP0000640726, MDP0000640736, MDP0000640923, MDP0000641562, MDP0000641719, MDP0000642234,
MDP0000643216, MDP0000643281, MDP0000643282, MDP0000643326, MDP0000643415, MDP0000643891, MDP0000643943, MDP0000644621, MDP0000645050, MDP0000645618, MDP0000646673, MDP0000646858, MDP0000646902, MDP0000647568, MDP0000647569, MDP0000647791, MDP0000648250, MDP0000648408, MDP0000648621, MDP0000649759, MDP0000649912, MDP0000650487, MDP0000651396, MDP0000651448, MDP0000651617,
MDP0000652004, MDP0000652198, MDP0000652348, MDP0000652404, MDP0000652722, MDP0000653095, MDP0000653125, MDP0000653246, MDP0000653461, MDP0000653472, MDP0000653525, MDP0000653526, MDP0000653679, MDP0000654089, MDP0000654179, MDP0000654274, MDP0000655615, MDP0000655644, MDP0000655666, MDP0000655892, MDP0000656152, MDP0000656154, MDP0000656639, MDP0000656663, MDP0000656802,
MDP0000656844, MDP0000656903, MDP0000656929, MDP0000657423, MDP0000658409, MDP0000658686, MDP0000658696, MDP0000658964, MDP0000659191, MDP0000659511, MDP0000659695, MDP0000660290, MDP0000661029, MDP0000661167, MDP0000661416, MDP0000661731, MDP0000661831, MDP0000661908, MDP0000662095, MDP0000662097, MDP0000662303, MDP0000662304, MDP0000662684, MDP0000662999, MDP0000663084,
MDP0000663105, MDP0000663428, MDP0000663500, MDP0000663723, MDP0000664405, MDP0000664576, MDP0000664616, MDP0000664799, MDP0000665070, MDP0000665114, MDP0000665604, MDP0000665658, MDP0000666211, MDP0000666539, MDP0000666817, MDP0000667053, MDP0000667089, MDP0000667375, MDP0000667377, MDP0000667398, MDP0000667654, MDP0000667895, MDP0000668130, MDP0000668135, MDP0000668137,
MDP0000668138, MDP0000668260, MDP0000668419, MDP0000668448, MDP0000668490, MDP0000668523, MDP0000668705, MDP0000668834, MDP0000669016, MDP0000669078, MDP0000669080, MDP0000669548, MDP0000669809, MDP0000670457, MDP0000670737, MDP0000670775, MDP0000670832, MDP0000670900, MDP0000671598, MDP0000671884, MDP0000672088, MDP0000672481, MDP0000672486, MDP0000672573, MDP0000672760,
MDP0000673363, MDP0000673491, MDP0000673553, MDP0000673701, MDP0000673779, MDP0000674245, MDP0000674412, MDP0000674418, MDP0000674514, MDP0000674982, MDP0000675875, MDP0000676131, MDP0000676211, MDP0000676750, MDP0000676985, MDP0000677014, MDP0000677023, MDP0000677634, MDP0000678372, MDP0000679420, MDP0000679523, MDP0000679625, MDP0000679635, MDP0000679687, MDP0000679735,
MDP0000679993, MDP0000680057, MDP0000680059, MDP0000680402, MDP0000680417, MDP0000680536, MDP0000680699, MDP0000680723, MDP0000680869, MDP0000680893, MDP0000681158, MDP0000681569, MDP0000682401, MDP0000682490, MDP0000682805, MDP0000682858, MDP0000683044, MDP0000683492, MDP0000684169, MDP0000684365, MDP0000684778, MDP0000684831, MDP0000685087, MDP0000685661, MDP0000686137,
MDP0000686454, MDP0000686466, MDP0000686503, MDP0000686885, MDP0000687016, MDP0000687362, MDP0000687363, MDP0000687787, MDP0000688394, MDP0000688456, MDP0000688572, MDP0000688638, MDP0000688645, MDP0000688712, MDP0000688862, MDP0000688902, MDP0000688928, MDP0000689484, MDP0000689812, MDP0000689933, MDP0000689999, MDP0000690229, MDP0000690358, MDP0000690931, MDP0000690933,
MDP0000690979, MDP0000691087, MDP0000691718, MDP0000692464, MDP0000692555, MDP0000692598, MDP0000692694, MDP0000693046, MDP0000694227, MDP0000694397, MDP0000694848, MDP0000694890, MDP0000695359, MDP0000695520, MDP0000696270, MDP0000696847, MDP0000696910, MDP0000697109, MDP0000697140, MDP0000697468, MDP0000697477, MDP0000697527, MDP0000698253, MDP0000698309, MDP0000698333,
MDP0000698521, MDP0000699270, MDP0000699888, MDP0000700189, MDP0000700383, MDP0000700452, MDP0000700707, MDP0000701077, MDP0000701272, MDP0000701371, MDP0000701552, MDP0000701734, MDP0000701985, MDP0000702081, MDP0000702352, MDP0000702717, MDP0000703626, MDP0000703913, MDP0000704020, MDP0000704196, MDP0000704216, MDP0000704686, MDP0000704996, MDP0000705053, MDP0000706005,
MDP0000706439, MDP0000706762, MDP0000706794, MDP0000706981, MDP0000707123, MDP0000707164, MDP0000707539, MDP0000707914, MDP0000707930, MDP0000707985, MDP0000708034, MDP0000708634, MDP0000708928, MDP0000709342, MDP0000709485, MDP0000709488, MDP0000709706, MDP0000709727, MDP0000709729, MDP0000709799, MDP0000710078, MDP0000710481, MDP0000710522, MDP0000711254, MDP0000711309,
MDP0000711750, MDP0000711904, MDP0000712183, MDP0000712699, MDP0000713220, MDP0000713403, MDP0000713412, MDP0000713750, MDP0000714548, MDP0000714762, MDP0000715346, MDP0000715451, MDP0000715817, MDP0000716032, MDP0000716081, MDP0000716321, MDP0000716501, MDP0000716521, MDP0000716576, MDP0000716733, MDP0000717000, MDP0000717305, MDP0000717472, MDP0000717656, MDP0000717757,
MDP0000718177, MDP0000718454, MDP0000718537, MDP0000718765, MDP0000719386, MDP0000719464, MDP0000719559, MDP0000719798, MDP0000719826, MDP0000719836, MDP0000720456, MDP0000720656, MDP0000721581, MDP0000721663, MDP0000721748, MDP0000721855, MDP0000722300, MDP0000722373, MDP0000722559, MDP0000722863, MDP0000722904, MDP0000722905, MDP0000723168, MDP0000723417, MDP0000724757,
MDP0000725398, MDP0000725491, MDP0000725817, MDP0000726014, MDP0000726373, MDP0000726516, MDP0000727725, MDP0000727894, MDP0000727958, MDP0000728006, MDP0000728228, MDP0000728603, MDP0000728984, MDP0000728989, MDP0000729404, MDP0000729522, MDP0000729657, MDP0000729669, MDP0000729750, MDP0000729751, MDP0000729847, MDP0000730072, MDP0000730456, MDP0000730693, MDP0000730881,
MDP0000730900, MDP0000731105, MDP0000731166, MDP0000731480, MDP0000732246, MDP0000732785, MDP0000732968, MDP0000733506, MDP0000733884, MDP0000734422, MDP0000734494, MDP0000734535, MDP0000735252, MDP0000735372, MDP0000735421, MDP0000735535, MDP0000735768, MDP0000736035, MDP0000736225, MDP0000736236, MDP0000736489, MDP0000736490, MDP0000736992, MDP0000737010, MDP0000737171,
MDP0000737324, MDP0000737390, MDP0000737716, MDP0000737899, MDP0000738303, MDP0000738777, MDP0000738781, MDP0000739149, MDP0000739210, MDP0000739955, MDP0000739957, MDP0000740070, MDP0000740503, MDP0000740574, MDP0000740648, MDP0000740695, MDP0000742177, MDP0000742328, MDP0000742436, MDP0000742797, MDP0000742908, MDP0000742957, MDP0000743209, MDP0000743449, MDP0000743523,
MDP0000743705, MDP0000744407, MDP0000744722, MDP0000744725, MDP0000744772, MDP0000744832, MDP0000744833, MDP0000745371, MDP0000745654, MDP0000745681, MDP0000745725, MDP0000746621, MDP0000746772, MDP0000747225, MDP0000748324, MDP0000748617, MDP0000748669, MDP0000749099, MDP0000750102, MDP0000750374, MDP0000750542, MDP0000750544, MDP0000751362, MDP0000753637, MDP0000753748,
MDP0000753833, MDP0000753840, MDP0000754012, MDP0000754021, MDP0000754160, MDP0000754275, MDP0000754312, MDP0000754524, MDP0000754718, MDP0000755159, MDP0000755364, MDP0000755424, MDP0000755796, MDP0000756398, MDP0000756650, MDP0000757026, MDP0000757436, MDP0000757636, MDP0000757637, MDP0000757736, MDP0000757787, MDP0000757883, MDP0000758050, MDP0000758053, MDP0000758655,
MDP0000758868, MDP0000758919, MDP0000759375, MDP0000759530, MDP0000759984, MDP0000760071, MDP0000760156, MDP0000761145, MDP0000761538, MDP0000761794, MDP0000762034, MDP0000762135, MDP0000762575, MDP0000762760, MDP0000763092, MDP0000763506, MDP0000763924, MDP0000763987, MDP0000764622, MDP0000764803, MDP0000765438, MDP0000765473, MDP0000765592, MDP0000766130, MDP0000766591,
MDP0000766771, MDP0000767257, MDP0000767304, MDP0000767331, MDP0000767560, MDP0000767733, MDP0000767901, MDP0000768132, MDP0000768176, MDP0000768248, MDP0000768327, MDP0000768445, MDP0000768644, MDP0000768771, MDP0000768772, MDP0000768821, MDP0000768891, MDP0000768962, MDP0000769617, MDP0000770205, MDP0000770377, MDP0000770587, MDP0000770759, MDP0000770775, MDP0000771254,
MDP0000771357, MDP0000771573, MDP0000771587, MDP0000771727, MDP0000771803, MDP0000771996, MDP0000772040, MDP0000772371, MDP0000772598, MDP0000772832, MDP0000773021, MDP0000773097, MDP0000773491, MDP0000773502, MDP0000773753, MDP0000773976, MDP0000774068, MDP0000774227, MDP0000774395, MDP0000774839, MDP0000775051, MDP0000775188, MDP0000776499, MDP0000777702, MDP0000778016,
MDP0000779091, MDP0000779202, MDP0000779773, MDP0000779795, MDP0000780353, MDP0000780364, MDP0000780459, MDP0000780622, MDP0000780769, MDP0000780773, MDP0000781028, MDP0000781078, MDP0000781200, MDP0000781486, MDP0000781533, MDP0000781556, MDP0000781611, MDP0000781698, MDP0000781875, MDP0000782661, MDP0000782681, MDP0000782890, MDP0000783120, MDP0000783350, MDP0000783676,
MDP0000783760, MDP0000783824, MDP0000784121, MDP0000784168, MDP0000784332, MDP0000785412, MDP0000785413, MDP0000785513, MDP0000785636, MDP0000785691, MDP0000785886, MDP0000786166, MDP0000786226, MDP0000786392, MDP0000786620, MDP0000786851, MDP0000787432, MDP0000787433, MDP0000787720, MDP0000787991, MDP0000788062, MDP0000788345, MDP0000788727, MDP0000789056, MDP0000789121,
MDP0000789132, MDP0000789459, MDP0000789537, MDP0000789845, MDP0000790263, MDP0000790356, MDP0000790649, MDP0000791089, MDP0000792275, MDP0000792682, MDP0000793268, MDP0000793361, MDP0000793744, MDP0000793752, MDP0000794077, MDP0000794193, MDP0000794316, MDP0000794484, MDP0000794800, MDP0000795431, MDP0000795548, MDP0000795736, MDP0000795821, MDP0000795863, MDP0000796252,
MDP0000797064, MDP0000797088, MDP0000797241, MDP0000797384, MDP0000797451, MDP0000798169, MDP0000798289, MDP0000798514, MDP0000798662, MDP0000799442, MDP0000799518, MDP0000799619, MDP0000800300, MDP0000800317, MDP0000800474, MDP0000800609, MDP0000800654, MDP0000800924, MDP0000800974, MDP0000801378, MDP0000801478, MDP0000801571, MDP0000802413, MDP0000802663, MDP0000803089,
MDP0000803259, MDP0000803342, MDP0000803868, MDP0000803873, MDP0000804361, MDP0000804479, MDP0000804510, MDP0000804605, MDP0000804741, MDP0000804883, MDP0000804929, MDP0000805271, MDP0000805328, MDP0000805363, MDP0000805368, MDP0000805547, MDP0000805630, MDP0000805690, MDP0000805749, MDP0000805832, MDP0000805895, MDP0000806017, MDP0000806186, MDP0000807011, MDP0000807055,
MDP0000807600, MDP0000807738, MDP0000807780, MDP0000807796, MDP0000807958, MDP0000808291, MDP0000808772, MDP0000808773, MDP0000809004, MDP0000809276, MDP0000809360, MDP0000810477, MDP0000810732, MDP0000810896, MDP0000810899, MDP0000811202, MDP0000811918, MDP0000811981, MDP0000812055, MDP0000812077, MDP0000812195, MDP0000812209, MDP0000812230, MDP0000812329, MDP0000813091,
MDP0000813278, MDP0000813339, MDP0000813554, MDP0000814024, MDP0000814199, MDP0000815644, MDP0000815889, MDP0000815966, MDP0000815971, MDP0000817288, MDP0000817651, MDP0000817973, MDP0000818220, MDP0000818363, MDP0000818940, MDP0000818967, MDP0000819132, MDP0000819523, MDP0000819543, MDP0000819605, MDP0000820058, MDP0000820081, MDP0000820365, MDP0000820525, MDP0000820534,
MDP0000820780, MDP0000821125, MDP0000821608, MDP0000821699, MDP0000821959, MDP0000822021, MDP0000822541, MDP0000822552, MDP0000822558, MDP0000822841, MDP0000823096, MDP0000823144, MDP0000823956, MDP0000824358, MDP0000825070, MDP0000825285, MDP0000825287, MDP0000825385, MDP0000825399, MDP0000825506, MDP0000825698, MDP0000825701, MDP0000825981, MDP0000826005, MDP0000826790,
MDP0000826868, MDP0000827008, MDP0000827741, MDP0000827881, MDP0000827937, MDP0000828015, MDP0000828073, MDP0000828287, MDP0000828532, MDP0000828570, MDP0000829083, MDP0000829925, MDP0000829998, MDP0000830099, MDP0000830555, MDP0000830882, MDP0000831487, MDP0000831501, MDP0000831505, MDP0000832077, MDP0000832457, MDP0000833042, MDP0000833178, MDP0000833444, MDP0000834172,
MDP0000834642, MDP0000834854, MDP0000834920, MDP0000835003, MDP0000835086, MDP0000835271, MDP0000835324, MDP0000835932, MDP0000836363, MDP0000836781, MDP0000837764, MDP0000837781, MDP0000837997, MDP0000838100, MDP0000838441, MDP0000838746, MDP0000839170, MDP0000839291, MDP0000839414, MDP0000839748, MDP0000839828, MDP0000839889, MDP0000840014, MDP0000840072, MDP0000840574,
MDP0000841134, MDP0000841490, MDP0000841913, MDP0000842264, MDP0000842286, MDP0000842796, MDP0000843015, MDP0000843033, MDP0000843137, MDP0000843169, MDP0000843400, MDP0000843744, MDP0000843980, MDP0000844032, MDP0000844082, MDP0000844093, MDP0000844128, MDP0000844205, MDP0000844208, MDP0000844514, MDP0000844994, MDP0000845717, MDP0000846032, MDP0000846044, MDP0000846070,
MDP0000846195, MDP0000846257, MDP0000846265, MDP0000847023, MDP0000847025, MDP0000847091, MDP0000847249, MDP0000847719, MDP0000847956, MDP0000848515, MDP0000848538, MDP0000848736, MDP0000849106, MDP0000849148, MDP0000849174, MDP0000849292, MDP0000849339, MDP0000849489, MDP0000849514, MDP0000849585, MDP0000849696, MDP0000850193, MDP0000850301, MDP0000850569, MDP0000850802,
MDP0000851102, MDP0000851479, MDP0000851580, MDP0000851695, MDP0000852165, MDP0000852271, MDP0000852477, MDP0000852479, MDP0000852699, MDP0000852747, MDP0000853274, MDP0000853319, MDP0000853441, MDP0000853497, MDP0000853638, MDP0000853654, MDP0000853832, MDP0000853943, MDP0000854020, MDP0000854142, MDP0000854331, MDP0000854432, MDP0000854534, MDP0000854831, MDP0000854949,
MDP0000855204, MDP0000855334, MDP0000855442, MDP0000855748, MDP0000855903, MDP0000856032, MDP0000856185, MDP0000856286, MDP0000856775, MDP0000857666, MDP0000858266, MDP0000858559, MDP0000858615, MDP0000858936, MDP0000859052, MDP0000859392, MDP0000859609, MDP0000859711, MDP0000859814, MDP0000859983, MDP0000860039, MDP0000860799, MDP0000860968, MDP0000861250, MDP0000861535,
MDP0000861858, MDP0000861937, MDP0000862091, MDP0000862110, MDP0000862372, MDP0000862430, MDP0000862557, MDP0000862728, MDP0000862901, MDP0000862950, MDP0000863013, MDP0000863026, MDP0000863082, MDP0000863151, MDP0000863404, MDP0000863498, MDP0000863730, MDP0000863900, MDP0000864046, MDP0000864240, MDP0000864257, MDP0000864349, MDP0000864511, MDP0000864626, MDP0000864669,
MDP0000864935, MDP0000864969, MDP0000865078, MDP0000865084, MDP0000865313, MDP0000865739, MDP0000866189, MDP0000866408, MDP0000866489, MDP0000866499, MDP0000866638, MDP0000867016, MDP0000867150, MDP0000867361, MDP0000867884, MDP0000868044, MDP0000868247, MDP0000868419, MDP0000868562, MDP0000869624, MDP0000869939, MDP0000870123, MDP0000870406, MDP0000870778, MDP0000870821,
MDP0000871011, MDP0000871016, MDP0000871042, MDP0000871187, MDP0000871273, MDP0000871361, MDP0000871409, MDP0000871656, MDP0000871812, MDP0000871896, MDP0000871981, MDP0000872139, MDP0000872167, MDP0000872301, MDP0000872787, MDP0000873928, MDP0000874020, MDP0000874252, MDP0000874419, MDP0000874637, MDP0000874875, MDP0000874982, MDP0000875341, MDP0000875405, MDP0000875481,
MDP0000875522, MDP0000875642, MDP0000875783, MDP0000875888, MDP0000875973, MDP0000876630, MDP0000877129, MDP0000877166, MDP0000877369, MDP0000877582, MDP0000878778, MDP0000878831, MDP0000878946, MDP0000879656, MDP0000880252, MDP0000880306, MDP0000880721, MDP0000880838, MDP0000881238, MDP0000881442, MDP0000881763, MDP0000881783, MDP0000881951, MDP0000882029, MDP0000882568,
MDP0000883016, MDP0000883367, MDP0000884053, MDP0000884147, MDP0000884150, MDP0000884524, MDP0000884702, MDP0000885154, MDP0000885366, MDP0000885425, MDP0000885435, MDP0000885462, MDP0000885638, MDP0000885639, MDP0000886230, MDP0000887330, MDP0000887768, MDP0000888050, MDP0000888053, MDP0000888428, MDP0000888429, MDP0000889406, MDP0000889408, MDP0000889472, MDP0000889536,
MDP0000889721, MDP0000889776, MDP0000889811, MDP0000889987, MDP0000890000, MDP0000890849, MDP0000891068, MDP0000891103, MDP0000891417, MDP0000891627, MDP0000892057, MDP0000892159, MDP0000893254, MDP0000893289, MDP0000893506, MDP0000893535, MDP0000893755, MDP0000894041, MDP0000894596, MDP0000894622, MDP0000894895, MDP0000895282, MDP0000895313, MDP0000895339, MDP0000895344,
MDP0000895488, MDP0000895594, MDP0000895750, MDP0000896035, MDP0000896485, MDP0000896725, MDP0000896898, MDP0000897093, MDP0000897125, MDP0000897253, MDP0000897504, MDP0000898059, MDP0000898442, MDP0000898473, MDP0000898556, MDP0000898597, MDP0000898896, MDP0000899206, MDP0000899407, MDP0000899408, MDP0000899645, MDP0000899726, MDP0000899738, MDP0000899855, MDP0000899916,
MDP0000900067, MDP0000900422, MDP0000900994, MDP0000901900, MDP0000901915, MDP0000902193, MDP0000902329, MDP0000902338, MDP0000902506, MDP0000903197, MDP0000903665, MDP0000904071, MDP0000904290, MDP0000904379, MDP0000904421, MDP0000904458, MDP0000905049, MDP0000905316, MDP0000905389, MDP0000905533, MDP0000905593, MDP0000905600, MDP0000905763, MDP0000906077, MDP0000906082,
MDP0000906115, MDP0000906703, MDP0000906921, MDP0000907712, MDP0000908418, MDP0000908448, MDP0000908881, MDP0000909037, MDP0000909606, MDP0000909869, MDP0000909922, MDP0000909962, MDP0000909996, MDP0000910137, MDP0000910180, MDP0000910481, MDP0000910523, MDP0000910670, MDP0000911085, MDP0000911104, MDP0000911918, MDP0000912144, MDP0000912164, MDP0000912733, MDP0000913030,
MDP0000913089, MDP0000913105, MDP0000913123, MDP0000913332, MDP0000914171, MDP0000914180, MDP0000914416, MDP0000914746, MDP0000915307, MDP0000915501, MDP0000915623, MDP0000915743, MDP0000916403, MDP0000916409, MDP0000917073, MDP0000917123, MDP0000917158, MDP0000917655, MDP0000917798, MDP0000918133, MDP0000918141, MDP0000918304, MDP0000918472, MDP0000918514, MDP0000918913,
MDP0000919693, MDP0000920052, MDP0000920401, MDP0000920434, MDP0000920535, MDP0000920559, MDP0000920996, MDP0000921132, MDP0000921165, MDP0000921224, MDP0000921864, MDP0000921891, MDP0000922136, MDP0000922388, MDP0000922476, MDP0000922723, MDP0000923521, MDP0000923601, MDP0000923760, MDP0000923780, MDP0000924199, MDP0000924440, MDP0000924875, MDP0000924923, MDP0000925168,
MDP0000925483, MDP0000925561, MDP0000925901, MDP0000925984, MDP0000926292, MDP0000926540, MDP0000927074, MDP0000927247, MDP0000927575, MDP0000928127, MDP0000928190, MDP0000928225, MDP0000928620, MDP0000928643, MDP0000928679, MDP0000928700, MDP0000928829, MDP0000928840, MDP0000929144, MDP0000929304, MDP0000929321, MDP0000929634, MDP0000929882, MDP0000929993, MDP0000929994,
MDP0000930760, MDP0000930868, MDP0000930907, MDP0000930948, MDP0000931034, MDP0000931198, MDP0000931873, MDP0000931878, MDP0000932017, MDP0000932712, MDP0000932845, MDP0000932944, MDP0000933110, MDP0000933141, MDP0000933301, MDP0000933677, MDP0000934226, MDP0000934357, MDP0000934517, MDP0000934607, MDP0000935120, MDP0000935667, MDP0000935671, MDP0000936198, MDP0000936748,
MDP0000936761, MDP0000937220, MDP0000937221, MDP0000938094, MDP0000938684, MDP0000939108, MDP0000939369, MDP0000939414, MDP0000939677, MDP0000940028, MDP0000940068, MDP0000940312, MDP0000940411, MDP0000940496, MDP0000941000, MDP0000941173, MDP0000941598, MDP0000941885, MDP0000941928, MDP0000942545, MDP0000942775, MDP0000943275, MDP0000943446, MDP0000943578, MDP0000943585,
MDP0000944398, MDP0000944973, MDP0000944977, MDP0000945293, MDP0000945325, MDP0000945492, MDP0000945608, MDP0000945657, MDP0000945679, MDP0000945834, MDP0000946378, MDP0000946733, MDP0000947222, MDP0000947249, MDP0000947449, MDP0000947478, MDP0000947568, MDP0000947641, MDP0000947744, MDP0000948331, MDP0000948404, MDP0000948645, MDP0000949110, MDP0000949412, MDP0000949486,
MDP0000949591, MDP0000949683, MDP0000950137, MDP0000950316, MDP0000950363, MDP0000950533, MDP0000950568, MDP0000950664, MDP0000950691, MDP0000951223, MDP0000951389, MDP0000951638, MDP0000951822, MDP0000951858, MDP0000951901
